EMBL GEMs Thermoanaerobacter italicus Ab9: Membrane Lipid Metabolism
Organism: Thermoanaerobacter italicus Ab9
24 reactions and 7 genes.
The model file names no subsystems; reactions are grouped by the subsystem or pathway that their identifiers have in BiGG, VMH, KEGG or MetaCyc, so a group may be only a fragment of its pathway.

1. Acyl-CoA dehydrogenase (tetradecanoyl-CoA) (ACOAD6f), EC 1.3.99.3
   FAD + Tetradecanoyl-CoA (n-C14:0CoA) <-> FADH2 + Trans-Tetradec-2-enoyl-CoA  (cytosol)

2. 3-cis-2-trans-enoyl-CoA isomerase (CTECOAI6), EC 5.3.3.8
   Tetradecenoyl-CoA (n-C14:1CoA) <-> Trans-Tetradec-2-enoyl-CoA  (cytosol)
   Genes: WP_012994549.1

3. 3-cis-2-trans-enoyl-CoA isomerase (CTECOAI7), EC 5.3.3.8
   Hexadecenoyl-CoA (n-C16:1CoA) <-> Trans-Hexadec-2-enoyl-CoA  (cytosol)
   Genes: WP_012994549.1

4. Acyl-CoA dehydrogenase (hexadecanoyl-CoA) (ACOAD7f), EC 1.3.99.3
   FAD + Palmitoyl-CoA (n-C16:0CoA) <-> FADH2 + Trans-Hexadec-2-enoyl-CoA  (cytosol)

5. 3-cis-2-trans-enoyl-CoA isomerase (CTECOAI8), EC 5.3.3.8
   Octadecenoyl-CoA (n-C18:1CoA) <-> Trans-Octadec-2-enoyl-CoA  (cytosol)
   Genes: WP_012994549.1

6. 3-hydroxyacyl-CoA dehydratase (3-hydroxyoctadecanoyl-CoA) (ECOAH8), EC 4.2.1.134
   (S)-3-Hydroxyoctadecanoyl-CoA <-> H2O + Trans-Octadec-2-enoyl-CoA  (cytosol)

7. 3-hydroxyacyl-CoA dehydrogenase (3-oxooctadecanoyl-CoA) (HACD8i), EC 1.1.1.35
   (S)-3-Hydroxyoctadecanoyl-CoA + NAD+ -> 3-Oxooctadecanoyl-CoA + H+ + NADH  (cytosol)
   Genes: WP_012994549.1

8. Acetyl-CoA acyltransferase (hexadecanoyl-CoA), (r) (ACACT8r)
   3-Oxooctadecanoyl-CoA + CoA <-> Acetyl-CoA + Palmitoyl-CoA (n-C16:0CoA)  (cytosol)

9. Acetyl-CoA carboxylase (ACCOAC), EC 6.4.1.2
   Acetyl-CoA + ATP + Bicarbonate -> ADP + H+ + Malonyl-CoA + Phosphate  (cytosol)
   Genes: WP_012995983.1 and WP_012995985.1

10. Malonyl-CoA-ACP transacylase (MCOATA), EC 2.3.1.86
   Acyl carrier protein + Malonyl-CoA <-> CoA + Malonyl-[acyl-carrier protein]  (cytosol)
   Genes: WP_012995329.1 and WP_012995331.1

11. Beta-ketoacyl-ACP synthase (KAS14), EC 2.3.1.86
   Acetyl-ACP + H+ + Malonyl-[acyl-carrier protein] -> Acyl carrier protein + Acetoacetyl-ACP + CO2  (cytosol)
   Genes: WP_012995328.1 or WP_012995333.1

12. Acetyl-CoA ACP transacylase (ACOATA), EC 2.3.1.86
   Acyl carrier protein + Acetyl-CoA <-> Acetyl-ACP + CoA  (cytosol)
   Genes: WP_012995333.1

13. Beta-ketoacyl-ACP synthase (2) (KAS15), EC 2.3.1.180
   Acetyl-CoA + H+ + Malonyl-[acyl-carrier protein] -> Acetoacetyl-ACP + CO2 + CoA  (cytosol)
   Genes: WP_012995333.1

14. Malonyl-ACP decarboxylase (MACPD), EC 4.1.1.87
   H+ + Malonyl-[acyl-carrier protein] -> Acetyl-ACP + CO2  (cytosol)
   Genes: WP_012995333.1

15. 3-hydroxyacyl-CoA dehydrogenase (acetoacetyl-CoA) (HACD1), EC 1.1.1.35
   Acetoacetyl-CoA + H+ + NADH <-> (S)-3-Hydroxybutanoyl-CoA + NAD+  (cytosol)

16. 3-hydroxyacyl-CoA dehydrogenase (acetoacetyl-CoA) (HACD1i), EC 1.1.1.35
   (S)-3-Hydroxybutanoyl-CoA + NAD+ -> Acetoacetyl-CoA + H+ + NADH  (cytosol)
   Genes: WP_012994549.1

17. 3-hydroxyacyl-CoA dehydrogenase (3-oxohexanoyl-CoA) (HACD2), EC 1.1.1.35
   3-Oxohexanoyl-CoA + H+ + NADH <-> (S)-3-Hydroxyhexanoyl-CoA + NAD+  (cytosol)

18. 3-hydroxyacyl-CoA dehydrogenase (3-oxohexanoyl-CoA) (HACD2i), EC 1.1.1.35
   (S)-3-Hydroxyhexanoyl-CoA + NAD+ -> 3-Oxohexanoyl-CoA + H+ + NADH  (cytosol)
   Genes: WP_012994549.1

19. 3-hydroxyacyl-CoA dehydrogenase (3-oxooctanoyl-CoA) (HACD3), EC 1.1.1.35
   3-Oxooctanoyl-CoA + H+ + NADH <-> (S)-3-Hydroxyoctanoyl-CoA + NAD+  (cytosol)

20. 3-hydroxyacyl-CoA dehydrogenase (3-oxooctanoyl-CoA) (HACD3i), EC 1.1.1.35
   (S)-3-Hydroxyoctanoyl-CoA + NAD+ -> 3-Oxooctanoyl-CoA + H+ + NADH  (cytosol)
   Genes: WP_012994549.1

21. 3-hydroxyacyl-CoA dehydrogenase (3-oxodecanoyl-CoA) (HACD4), EC 1.1.1.35
   3-Oxodecanoyl-CoA + H+ + NADH <-> (S)-3-Hydroxydecanoyl-CoA + NAD+  (cytosol)

22. 3-hydroxyacyl-CoA dehydrogenase (3-oxodecanoyl-CoA) (HACD4i), EC 1.1.1.35
   (S)-3-Hydroxydecanoyl-CoA + NAD+ -> 3-Oxodecanoyl-CoA + H+ + NADH  (cytosol)
   Genes: WP_012994549.1

23. 3-hydroxyacyl-CoA dehydrogenase (3-oxododecanoyl-CoA) (HACD5), EC 1.1.1.35
   3-Oxododecanoyl-CoA + H+ + NADH <-> (S)-3-Hydroxydodecanoyl-CoA + NAD+  (cytosol)

24. 3-hydroxyacyl-CoA dehydrogenase (3-oxododecanoyl-CoA) (HACD5i), EC 1.1.1.35
   (S)-3-Hydroxydodecanoyl-CoA + NAD+ -> 3-Oxododecanoyl-CoA + H+ + NADH  (cytosol)
   Genes: WP_012994549.1

Genes: WP_012995983.1, WP_012995985.1, WP_012995333.1, WP_012994549.1, WP_012995328.1, WP_012995329.1, WP_012995331.1